# Amino sugar and nucleotide sugar metabolism - Alkalihalobacillus sp. LMS39
KEGG pathway alkl00520
Organism: Alkalihalobacillus sp. LMS39 (Prokaryotes > Bacteria > Bacilli > Alkalihalobacillus)
Derived from the reference map by orthology, which does not show that the pathway is active here.
Class: Metabolism > Glycan biosynthesis and metabolism

UDP-MurNAc biosynthesis, Fru-6P => UDP-MurNAc (module M00995, complete in this genome):
(1) D-Fructose 6-phosphate => D-Glucosamine 6-phosphate. L-Glutamine + D-Fructose 6-phosphate <=> L-Glutamate + D-Glucosamine 6-phosphate (R00768, EC 2.6.1.16). Catalysed by glutamine---fructose-6-phosphate transaminase (isomerizing): glmS (MM271_01030).
(2) D-Glucosamine 6-phosphate <=> alpha-D-Glucosamine 1-phosphate. alpha-D-Glucosamine 1-phosphate <=> D-Glucosamine 6-phosphate (R02060, EC 5.4.2.10). Catalysed by phosphoglucosamine mutase: glmM (MM271_01025).
(3) alpha-D-Glucosamine 1-phosphate => N-Acetyl-alpha-D-glucosamine 1-phosphate. Acetyl-CoA + alpha-D-Glucosamine 1-phosphate <=> CoA + N-Acetyl-alpha-D-glucosamine 1-phosphate (R05332, EC 2.3.1.157). Catalysed by bifunctional UDP-N-acetylglucosamine pyrophosphorylase / glucosamine-1-phosphate N-acetyltransferase: glmU (MM271_00285).
(4) N-Acetyl-alpha-D-glucosamine 1-phosphate => UDP-N-acetyl-alpha-D-glucosamine. UTP + N-Acetyl-alpha-D-glucosamine 1-phosphate <=> Diphosphate + UDP-N-acetyl-alpha-D-glucosamine (R00416, EC 2.7.7.23). Catalysed by bifunctional UDP-N-acetylglucosamine pyrophosphorylase / glucosamine-1-phosphate N-acetyltransferase: glmU.
(5) UDP-N-acetyl-alpha-D-glucosamine => UDP-N-acetyl-3-(1-carboxyvinyl)-D-glucosamine. Phosphoenolpyruvate + UDP-N-acetyl-alpha-D-glucosamine <=> UDP-N-acetyl-3-(1-carboxyvinyl)-D-glucosamine + Orthophosphate (R00660, EC 2.5.1.7). Catalysed by UDP-N-acetylglucosamine 1-carboxyvinyltransferase: murA (MM271_22565), MM271_22820.
(6) UDP-N-acetyl-3-(1-carboxyvinyl)-D-glucosamine => UDP-N-acetylmuramate. UDP-N-acetylmuramate + NAD+ <=> UDP-N-acetyl-3-(1-carboxyvinyl)-D-glucosamine + NADH + H+ (R03191, EC 1.3.1.98). Catalysed by UDP-N-acetylmuramate dehydrogenase: murB (MM271_17110). Alternatively: UDP-N-acetylmuramate + NADP+ <=> UDP-N-acetyl-3-(1-carboxyvinyl)-D-glucosamine + NADPH + H+ (R03192, EC 1.3.1.98). Catalysed by UDP-N-acetylmuramate dehydrogenase: murB.

UDP-Glc biosynthesis, Glc => UDP-Glc (module M00549, complete in this genome):
(1) alpha-D-Glucose => alpha-D-Glucose 6-phosphate. ATP + alpha-D-Glucose <=> ADP + alpha-D-Glucose 6-phosphate (R01786, EC 2.7.1.2). Catalysed by glucokinase: MM271_09085, MM271_20570.
(2) alpha-D-Glucose 6-phosphate <=> D-Glucose 1-phosphate. D-Glucose 1-phosphate <=> alpha-D-Glucose 6-phosphate (R00959, EC 5.4.2.2). Catalysed by phosphoglucomutase: MM271_07235.
(3) D-Glucose 1-phosphate <=> UDP-glucose. UTP + D-Glucose 1-phosphate <=> Diphosphate + UDP-glucose (R00289, EC 2.7.7.9). Catalysed by UTP--glucose-1-phosphate uridylyltransferase: galU (MM271_22245), galU (MM271_22380).

UDP-Gal biosynthesis, Gal => UDP-Gal (module M00554, complete in this genome):
(1) alpha-D-Galactose => alpha-D-Galactose 1-phosphate. ATP + alpha-D-Galactose <=> ADP + alpha-D-Galactose 1-phosphate (R01092, EC 2.7.1.6). Catalysed by galactokinase: MM271_04720.
(2) alpha-D-Galactose 1-phosphate <=> UDP-alpha-D-galactose. UDP-glucose + alpha-D-Galactose 1-phosphate <=> D-Glucose 1-phosphate + UDP-alpha-D-galactose (R00955, EC 2.7.7.12). Catalysed by UDPglucose--hexose-1-phosphate uridylyltransferase: galT (MM271_04725).

UDP-GlcA/GalA biosynthesis, UDP-Glc => UDP-GlcA => UDP-GalA (module M00999, complete in this genome):
(1) UDP-glucose => UDP-glucuronate. UDP-glucose + H2O + 2 NAD+ <=> UDP-glucuronate + 2 NADH + 2 H+ (R00286, EC 1.1.1.22). Catalysed by UDPglucose 6-dehydrogenase: MM271_22240.
(2) UDP-glucuronate <=> UDP-D-galacturonate (R01385, EC 5.1.3.6). Catalysed by UDP-glucuronate 4-epimerase: MM271_22255.

Further reactions:
  D-Fructose 6-phosphate <=> D-Mannose 6-phosphate. D-Mannose 6-phosphate <=> D-Fructose 6-phosphate (R00772, EC 5.3.1.8). Catalysed by mannose-6-phosphate isomerase: manA (MM271_17895).
  UDP-glucose <=> UDP-alpha-D-galactose (R00291, EC 5.1.3.2). Catalysed by UDP-glucose 4-epimerase: galE (MM271_04715), galE (MM271_07465), MM271_22025.
  D-Glucosamine 6-phosphate => D-Fructose 6-phosphate. D-Glucosamine 6-phosphate + H2O <=> D-Fructose 6-phosphate + Ammonia (R00765, EC 3.5.99.6). Catalysed by glucosamine-6-phosphate deaminase: nagB (MM271_21750).
  UDP-N-acetyl-alpha-D-glucosamine <=> UDP-N-acetyl-D-mannosamine (R00420, EC 5.1.3.14). Catalysed by UDP-N-acetylglucosamine 2-epimerase (non-hydrolysing): wecB (MM271_02340), wecB (MM271_16025).
  Chitin => N-Acetyl-D-glucosamine. Chitin + H2O <=> N-Acetyl-D-glucosamine + Chitin (R01206, EC 3.2.1.14). Catalysed by chitinase: MM271_14945, MM271_22495.
  N-Acetyl-D-glucosamine 6-phosphate => D-Glucosamine 6-phosphate. N-Acetyl-D-glucosamine 6-phosphate + H2O <=> D-Glucosamine 6-phosphate + Acetate (R02059, EC 3.5.1.25). Catalysed by N-acetylglucosamine-6-phosphate deacetylase: nagA (MM271_21755).
  N-Acetyl-D-glucosamine => N-Acetyl-D-glucosamine 6-phosphate. Protein N(pi)-phospho-L-histidine + N-Acetyl-D-glucosamine <=> Protein histidine + N-Acetyl-D-glucosamine 6-phosphate (R05199, EC 2.7.1.193). Catalysed by sugar PTS system EIIA component: MM271_17930; N-acetylglucosamine PTS system EIICBA or EIICB component: nagE (MM271_03565).
  Chitin => Chitobiose. Chitin + H2O <=> Chitobiose + Chitin (R02334, EC 3.2.1.14). Catalysed by chitinase: MM271_14945, MM271_22495.
  Chitobiose => N-Acetyl-D-glucosamine. Chitobiose + H2O <=> 2 N-Acetyl-D-glucosamine (R00022, EC 3.2.1.52). Catalysed by beta-N-acetylhexosaminidase: nagZ (MM271_01170).
  N-Acetylmuramate => N-Acetylmuramic acid 6-phosphate. N-Acetylmuramate + Protein N(pi)-phospho-L-histidine <=> N-Acetylmuramic acid 6-phosphate + Protein histidine (R08559, EC 2.7.1.192). Catalysed by sugar PTS system EIIA component: MM271_17930.
  alpha-D-Glucose 6-phosphate <=> beta-D-Fructose 6-phosphate (R02740, EC 5.3.1.9). Catalysed by glucose-6-phosphate isomerase: MM271_20945.
  alpha-D-Glucose 6-phosphate <=> D-Fructose 6-phosphate (R13199, EC 5.3.1.9). Catalysed by glucose-6-phosphate isomerase: MM271_20945.
  D-Glucose 1-phosphate <=> ADP-glucose. ATP + D-Glucose 1-phosphate <=> Diphosphate + ADP-glucose (R00948, EC 2.7.7.27). Catalysed by glucose-1-phosphate adenylyltransferase: glgD (MM271_07200), MM271_07205.
  D-Glucose 1-phosphate => dTDP-glucose. dTTP + D-Glucose 1-phosphate <=> Diphosphate + dTDP-glucose (R02328, EC 2.7.7.24). Catalysed by glucose-1-phosphate thymidylyltransferase: MM271_16050, rfbA (MM271_22270).
  1,4-beta-D-Xylan => D-Xylose. D-Xylose + 1,4-beta-D-Xylan <=> 1,4-beta-D-Xylan + H2O (R01433, EC 3.2.1.37). Catalysed by xylan 1,4-beta-xylosidase: MM271_02300, MM271_20675.
  Arabinan => L-Arabinose. Arabinan + H2O <=> Arabinan + L-Arabinose (R01762, EC 3.2.1.55). Catalysed by alpha-L-arabinofuranosidase: MM271_01800, MM271_04620, MM271_17715, MM271_20640.
  D-Fructose => D-Fructose 6-phosphate. ATP + D-Fructose <=> ADP + D-Fructose 6-phosphate (R00760, EC 2.7.1.4). Catalysed by fructokinase: MM271_04195.
  D-Glucose => alpha-D-Glucose 6-phosphate. Protein N(pi)-phospho-L-histidine + D-Glucose <=> Protein histidine + alpha-D-Glucose 6-phosphate (R02738, EC 2.7.1.199). Catalysed by sugar PTS system EIIA component: MM271_17930; glucose PTS system EIICBA or EIICB component: ptsG (MM271_19390).

Modules complete in this genome:
  UDP-Glc biosynthesis, Glc => UDP-Glc (M00549)
  UDP-Gal biosynthesis, Gal => UDP-Gal (M00554)
  UDP-GlcNAc biosynthesis, prokaryotes, Fru-6P => UDP-GlcNAc (M00909)
  UDP-MurNAc biosynthesis, Fru-6P => UDP-MurNAc (M00995)
  UDP-GlcA/GalA biosynthesis, UDP-Glc => UDP-GlcA => UDP-GalA (M00999)
